Vesicle trafficking > endocytic trafficking > Retromer-mediated protein recycling > Retromer complex > component VPS26
Elaeis guineensis, MapMan bin assignment (PLAZA 5.0)

Identifier: 22.4.2.1.3
Parent bin: Vesicle trafficking > endocytic trafficking > Retromer-mediated protein recycling > Retromer complex

Genes assigned to this bin (2):
- p5.00_sc00004_p0046
- p5.00_sc00080_p0024
